Protoporphyrin-IX biosynthesis in Acromyrmex charruanus

Class: Porphyrin-containing compound metabolism. Proteins placed by automatic annotation (unreviewed entries).

Sub-pathway: 5-aminolevulinate from glycine
Step 1 of 1: 5-aminolevulinate synthase (EC 2.3.1.37). Genes: Alas2 (G6Z76_0013010, A0A836FXY3)
  succinyl-CoA + glycine + H(+) = 5-aminolevulinate + CO2 + CoA [RHEA:12921]

Sub-pathway: coproporphyrinogen-III from 5-aminolevulinate
Step 1 of 4: porphobilinogen synthase (EC 4.2.1.24). Genes: Hsc703 (G6Z76_0008565, A0A836FYF0)
  2 5-aminolevulinate = porphobilinogen + 2 H2O + H(+) [RHEA:24064]
Step 3 of 4: uroporphyrinogen-III synthase (EC 4.2.1.75). Genes: Uros (G6Z76_0014583, A0A836FU08)
  hydroxymethylbilane = uroporphyrinogen III + H2O [RHEA:18965]
Step 4 of 4: uroporphyrinogen decarboxylase (EC 4.1.1.37). Genes: Updo (G6Z76_0002000, A0A836FTF3)
  uroporphyrinogen III + 4 H(+) = coproporphyrinogen III + 4 CO2 [RHEA:19865]

Sub-pathway: protoporphyrin-IX from protoporphyrinogen-IX
Step 1 of 1: protoporphyrinogen oxidase (EC 1.3.3.4). Genes: Ppox (G6Z76_0003594, A0A836FKZ2)
  protoporphyrinogen IX + 3 O2 = protoporphyrin IX + 3 H2O2 [RHEA:25576]

Not placed at a step:
Other members. Genes: Coprox (G6Z76_0004182, A0A836GFX4), Hmbs (G6Z76_0006230, A0A836K4F9)
